# Chloroalkane and chloroalkene degradation - Rhodospirillum rubrum ATCC 11170
KEGG pathway rru00625
Organism: Rhodospirillum rubrum ATCC 11170 (Prokaryotes > Bacteria > Alphaproteobacteria > Rhodospirillum)
Projected from a reference pathway through KEGG orthologs, so not all of it need apply to this organism.
Class: Metabolism > Xenobiotics biodegradation and metabolism

Reactions
- trans-3-Chloro-2-propene-1-ol => trans-3-Chloroallyl aldehyde. trans-3-Chloro-2-propene-1-ol + NAD+ <=> trans-3-Chloroallyl aldehyde + NADH + H+ (R05233, EC 1.1.1.1). Catalysed by S-(hydroxymethyl)glutathione dehydrogenase / alcohol dehydrogenase: Rru_A3405; alcohol dehydrogenase: Rru_A0930.
- cis-3-Chloro-2-propene-1-ol => cis-3-Chloroallyl aldehyde. cis-3-Chloro-2-propene-1-ol + NAD+ <=> cis-3-Chloroallyl aldehyde + NADH + H+ (R05234, EC 1.1.1.1). Catalysed by S-(hydroxymethyl)glutathione dehydrogenase / alcohol dehydrogenase: Rru_A3405; alcohol dehydrogenase: Rru_A0930.
- Acetylene => Ethylene. Acetylene + Reduced ferredoxin + 2 H+ + ATP + H2O <=> Ethylene + Oxidized ferredoxin + ADP + Orthophosphate (R05496, EC 1.18.6.1). Catalysed by nitrogenase delta subunit: Rru_A1393; nitrogenase molybdenum-iron protein alpha chain: Rru_A0773, Rru_A0794, Rru_A1011, Rru_A1394; nitrogenase iron protein NifH: Rru_A0795, Rru_A1010, Rru_A1395; nitrogenase molybdenum-iron protein beta chain: Rru_A0772, Rru_A0793, Rru_A1012, Rru_A1392.
